Organism: Triticum dicoccoides
Source: MapMan bin assignment (PLAZA 5.0)

Genes assigned to this bin (2):
- LOC119363526 (protein TPX2-like)
- TRIDC2AG030310

MapMan bin: Cell cycle organisation > mitosis and meiosis > chromosome segregation > prospindle assembly factor (TPX2)
Identifier: 13.3.2.1
Parent bin: Cell cycle organisation > mitosis and meiosis > chromosome segregation
